RNA degradation - Salinimonas marina
KEGG pathway smaa03018
Organism: Salinimonas marina (Prokaryotes > Bacteria > other Gammaproteobacteria > Salinimonas)
The steps and any description are KEGG's general ones. This genome's genes are matched to them by orthology.
Only part of this genome's gene assignments is listed here.
Class: Genetic Information Processing > Folding, sorting and degradation

## Genes
* IT774_08405: ATP-dependent 6-phosphofructokinase [K00850; EC 2.7.1.11]
* ppk1 (IT774_13385): polyphosphate kinase 1 [K00937; EC 2.7.4.1]
* pnp (IT774_08795): polyribonucleotide nucleotidyltransferase [K00962; EC 2.7.7.8]
* pcnB (IT774_01410): polynucleotide adenylyltransferase PcnB [K00970; EC 2.7.7.19]
* eno (IT774_13050): phosphopyruvate hydratase [K01689; EC 4.2.1.11]
* rho (IT774_14910): transcription termination factor Rho [K03628]
* recQ (IT774_00480): DNA helicase RecQ [K03654; EC 5.6.2.4]
* hfq (IT774_01100): host factor-I protein [K03666]
* rhlB (IT774_14920): ATP-dependent RNA helicase RhlB [K03732; EC 5.6.2.7]
* dnaK (IT774_10680): molecular chaperone DnaK [K04043]
* groL (IT774_15835): chaperonin GroEL [K04077; EC 5.6.1.7]
* IT774_14475: DEAD/DEAH box helicase [K05592; EC 5.6.2.7]
* rne (IT774_09410): ribonuclease E [K08300; EC 3.1.26.12]
* rppH (IT774_14580): putative (di)nucleoside polyphosphate hydrolase [K08311; EC 3.6.1.-]
* IT774_02675: DEAD/DEAH box helicase [K11927; EC 5.6.2.7]
* IT774_13955: DEAD/DEAH box helicase [K11927; EC 5.6.2.7]
* rnr (IT774_01685): ribonuclease R [K12573; EC 3.1.13.1]
* IT774_06335: ribonuclease J [K12574; EC 3.1.-.-]
